Biotin biosynthesis in Desulfoluna spongiiphila

Class: Cofactor biosynthesis. Proteins placed by automatic annotation (unreviewed entries).

Sub-pathway: 7,8-diaminononanoate from 8-amino-7-oxononanoate (SAM route)
Step 1 of 1: adenosylmethionine--8-amino-7-oxononanoate transaminase (EC 2.6.1.62). Genes: bioA (SAMN05216233_10459, A0A1G5D8Z8)
  (8S)-8-amino-7-oxononanoate + S-adenosyl-L-methionine = S-adenosyl-4-methylsulfanyl-2-oxobutanoate + (7R,8S)-7,8-diammoniononanoate [RHEA:16861]

Sub-pathway: biotin from 7,8-diaminononanoate
Step 1 of 2: dethiobiotin synthase (EC 6.3.3.3). Genes: bioD (SAMN05216233_101517, A0A1G5AY09)
  (7R,8S)-7,8-diammoniononanoate + CO2 + ATP = (4R,5S)-dethiobiotin + ADP + phosphate + 3 H(+) [RHEA:15805]
  (7R,8S)-8-amino-7-(carboxyamino)nonanoate + ATP = (4R,5S)-dethiobiotin + ADP + phosphate + H(+) [RHEA:63684]
Step 2 of 2: biotin synthase (EC 2.8.1.6). Genes: bioB (SAMN05216233_101515, A0A1G5AY05)
  (4R,5S)-dethiobiotin + (sulfur carrier)-SH + 2 reduced [2Fe-2S]-[ferredoxin] + 2 S-adenosyl-L-methionine = (sulfur carrier)-H + biotin + 2 5'-deoxyadenosine + 2 L-methionine + 2 oxidized [2Fe-2S]-[ferredoxin] [RHEA:22060]
